Organism: Tanticharoenia sakaeratensis NBRC 103193. Proteins placed by automatic annotation (unreviewed entries).

Sub-pathway: chorismate from D-erythrose 4-phosphate and phosphoenolpyruvate
Step 2 of 7: 3-dehydroquinate synthase (EC 4.2.3.4); shikimate kinase (EC 2.7.1.71). Genes: aroB (Tasa_017_127, A0A0D6MKR8)
  7-phospho-2-dehydro-3-deoxy-D-arabino-heptonate = 3-dehydroquinate + phosphate [RHEA:21968]
  shikimate + ATP = 3-phosphoshikimate + ADP + H(+) [RHEA:13121]
Step 3 of 7: 3-dehydroquinate dehydratase (EC 4.2.1.10). Genes: aroQ (Tasa_004_065, A0A0D6MHR3)
  3-dehydroquinate = 3-dehydroshikimate + H2O [RHEA:21096]
Step 4 of 7: shikimate dehydrogenase (NADP(+)) (EC 1.1.1.25). Genes: aroE (Tasa_009_017, A0A0D6MHW0), aroE (Tasa_031_045, A0A0D6MMD8)
  shikimate + NADP(+) = 3-dehydroshikimate + NADPH + H(+) [RHEA:17737]
Step 6 of 7: 3-phosphoshikimate 1-carboxyvinyltransferase (EC 2.5.1.19). Genes: aroA (Tasa_004_090, A0A0D6MHT9)
  3-phosphoshikimate + phosphoenolpyruvate = 5-O-(1-carboxyvinyl)-3-phosphoshikimate + phosphate [RHEA:21256]
Step 7 of 7: chorismate synthase (EC 4.2.3.5). Genes: aroC (Tasa_009_053, A0A0D6MJ26)
  5-O-(1-carboxyvinyl)-3-phosphoshikimate = chorismate + phosphate [RHEA:21020]

Pathway: chorismate biosynthesis (metabolic intermediate biosynthesis) in Tanticharoenia sakaeratensis NBRC 103193.
